Organism: Lonicera japonica
Source: MapMan bin assignment (PLAZA 5.0)

Genes assigned to this bin (2):
- Lj8C110T8
- Lj8C155G9

MapMan bin: Amino acid metabolism > biosynthesis > aspartate family > aspartate-derived amino acids > methionine > salvage pathway > trifunctional methylthioribulose-1-phosphate dehydratase/enolase/phosphatase (DEP)
Identifier: 4.1.2.2.6.4.4
Parent bin: Amino acid metabolism > biosynthesis > aspartate family > aspartate-derived amino acids > methionine > salvage pathway
